Acetyl-CoA biosynthesis in Penicillium ucsense

Class: Metabolic intermediate biosynthesis. Proteins placed by automatic annotation (unreviewed entries).

Sub-pathway: acetyl-CoA from acetate
Step 1 of 2: acetate kinase (EC 2.7.2.1). Genes: PECM_004604 (A0A8J8W7X2)
  acetate + ATP = acetyl phosphate + ADP [RHEA:11352]
